Organism: Ziziphus jujuba
Source: PlantRegMap
Method: promoter scan with the factor's binding motif, no further support

Genes with the motif in their promoter (355):
LOC107403307, LOC107403388, LOC107403611, LOC107403667, LOC107403737, LOC107403746, LOC107404213, LOC107404578, LOC107405072, LOC107405209, LOC107405376, LOC107405503, LOC107405529, LOC107406040, LOC107406063, LOC107406307, LOC107406582, LOC107406807, LOC107406836, LOC107406841, LOC107406847, LOC107406885, LOC107406933, LOC107406981, LOC107406990,
LOC107407021, LOC107407136, LOC107407193, LOC107407246, LOC107407356, LOC107407389, LOC107407397, LOC107407526, LOC107407527, LOC107407597, LOC107407625, LOC107407741, LOC107407833, LOC107407840, LOC107407850, LOC107407865, LOC107407875, LOC107407887, LOC107407891, LOC107407917, LOC107407919, LOC107407940, LOC107407944, LOC107408074, LOC107408091,
LOC107408111, LOC107408139, LOC107408158, LOC107408226, LOC107408227, LOC107408246, LOC107408253, LOC107408318, LOC107408322, LOC107408372, LOC107408410, LOC107408601, LOC107408613, LOC107408632, LOC107408661, LOC107408673, LOC107408829, LOC107408860, LOC107408862, LOC107408881, LOC107408888, LOC107408914, LOC107408917, LOC107409094, LOC107409171,
LOC107409185, LOC107409222, LOC107409383, LOC107409421, LOC107409428, LOC107409431, LOC107409449, LOC107409463, LOC107409498, LOC107409664, LOC107409940, LOC107410522, LOC107410645, LOC107410870, LOC107411270, LOC107411408, LOC107411454, LOC107411477, LOC107411625, LOC107411710, LOC107411752, LOC107411799, LOC107411877, LOC107411896, LOC107412064,
LOC107412087, LOC107412262, LOC107412453, LOC107412647, LOC107412691, LOC107412784, LOC107412816, LOC107412952, LOC107413079, LOC107413086, LOC107413577, LOC107413622, LOC107413736, LOC107413759, LOC107413838, LOC107414216, LOC107414241, LOC107414379, LOC107414465, LOC107414475, LOC107414506, LOC107414691, LOC107414726, LOC107414769, LOC107414837,
LOC107414867, LOC107414874, LOC107415103, LOC107415157, LOC107415345, LOC107415481, LOC107415554, LOC107415669, LOC107415849, LOC107415863, LOC107415909, LOC107415957, LOC107416026, LOC107416116, LOC107416158, LOC107416160, LOC107416283, LOC107416519, LOC107416574, LOC107416756, LOC107416877, LOC107417218, LOC107417337, LOC107417665, LOC107417890,
LOC107417935, LOC107418090, LOC107418091, LOC107418124, LOC107418231, LOC107418232, LOC107418369, LOC107418401, LOC107418446, LOC107418461, LOC107418515, LOC107418528, LOC107418983, LOC107419010, LOC107419129, LOC107419131, LOC107419243, LOC107419271, LOC107419288, LOC107419349, LOC107419352, LOC107419472, LOC107419490, LOC107419545, LOC107419688,
LOC107419698, LOC107419724, LOC107419960, LOC107420010, LOC107420103, LOC107420123, LOC107420124, LOC107420274, LOC107420322, LOC107420384, LOC107420395, LOC107420408, LOC107420536, LOC107420604, LOC107420712, LOC107420716, LOC107420808, LOC107420841, LOC107420881, LOC107420959, LOC107421192, LOC107421242, LOC107421264, LOC107421347, LOC107421414,
LOC107421416, LOC107421920, LOC107422077, LOC107422112, LOC107422127, LOC107422135, LOC107422318, LOC107422364, LOC107422365, LOC107422368, LOC107422767, LOC107422906, LOC107422971, LOC107422979, LOC107423038, LOC107423194, LOC107423304, LOC107423412, LOC107423417, LOC107423503, LOC107423673, LOC107423687, LOC107423955, LOC107424184, LOC107424201,
LOC107424221, LOC107424267, LOC107424276, LOC107424344, LOC107424385, LOC107424445, LOC107424598, LOC107424715, LOC107424716, LOC107424728, LOC107424965, LOC107424977, LOC107425070, LOC107425170, LOC107425234, LOC107425261, LOC107425313, LOC107425475, LOC107425748, LOC107425874, LOC107425986, LOC107426055, LOC107426057, LOC107426068, LOC107426094,
LOC107426159, LOC107426181, LOC107426208, LOC107426219, LOC107426275, LOC107426468, LOC107426487, LOC107426656, LOC107426743, LOC107426916, LOC107427034, LOC107427424, LOC107427427, LOC107427436, LOC107427550, LOC107427576, LOC107427670, LOC107427672, LOC107427737, LOC107427782, LOC107427800, LOC107428080, LOC107428209, LOC107428222, LOC107428240,
LOC107428426, LOC107428427, LOC107428460, LOC107428476, LOC107428507, LOC107428534, LOC107428626, LOC107428734, LOC107428832, LOC107428926, LOC107428976, LOC107429006, LOC107429199, LOC107429261, LOC107429426, LOC107429446, LOC107429564, LOC107429641, LOC107429803, LOC107429806, LOC107429830, LOC107429951, LOC107430120, LOC107430344, LOC107430493,
LOC107430524, LOC107430656, LOC107430718, LOC107430901, LOC107431042, LOC107431149, LOC107431187, LOC107431269, LOC107431800, LOC107431892, LOC107431904, LOC107431908, LOC107431978, LOC107432049, LOC107432062, LOC107432232, LOC107432233, LOC107432264, LOC107432340, LOC107432397, LOC107432505, LOC107432542, LOC107432679, LOC107432795, LOC107432960,
LOC107433038, LOC107433056, LOC107433208, LOC107433220, LOC107433253, LOC107433291, LOC107433303, LOC107433615, LOC107433649, LOC107433706, LOC107433727, LOC107433738, LOC107433845, LOC107433973, LOC107434099, LOC107434134, LOC107434309, LOC107434508, LOC107434514, LOC107434525, LOC107434887, LOC107434995, LOC107435025, LOC107435290, LOC107435487,
LOC107435585, LOC107435619, LOC107435677, LOC107435744, TRNAA-UGC

Regulon: LOC107406208 targets
Product: squamosa promoter-binding protein 1
